Organism: Punica granatum
Source: MapMan bin assignment (PLAZA 5.0)

Genes assigned to this bin (3):
- PGR031G0222
- PGR102G1840
- PGR083G0030

MapMan bin: Protein modification > phosphorylation > protein serine/threonine phosphatase superfamily > PPP Fe-Zn-dependent phosphatase families > PP2A-class  phosphatase complexes > regulatory component B
Identifier: 18.4.25.1.2.2
Parent bin: Protein modification > phosphorylation > protein serine/threonine phosphatase superfamily > PPP Fe-Zn-dependent phosphatase families > PP2A-class  phosphatase complexes
